MapMan bin: RNA processing > pre-mRNA splicing > U2-type-intron-specific major spliceosome > U2 small nuclear ribonucleoprotein particle (snRNP) > U2AF pre-RNA splicing auxiliary factor heterodimer > large subunit U2AF2/U2AF65
Species: Olea europaea
Database: MapMan bin assignment (PLAZA 5.0)
Identifier: 16.2.1.2.11.2
Parent bin: RNA processing > pre-mRNA splicing > U2-type-intron-specific major spliceosome > U2 small nuclear ribonucleoprotein particle (snRNP) > U2AF pre-RNA splicing auxiliary factor heterodimer

Genes assigned to this bin (3):
- Oeu043698.3
- Oeu007445.5
- Oeu035537.1
